Organism: Actinomadura physcomitrii. Proteins placed by automatic annotation (unreviewed entries).

Member: enoyl-[acyl-carrier-protein] reductase (NADH) (EC 1.3.1.9). Genes: fabI (F8568_008675, A0A6I4M8M3)
  a 2,3-saturated acyl-[ACP] + NAD(+) = a (2E)-enoyl-[ACP] + NADH + H(+) [RHEA:10240]

Pathway: mycolic acid biosynthesis (lipid metabolism) in Actinomadura physcomitrii.
